A KEGG organism pathway
Organism: Campylobacter showae (Prokaryotes > Bacteria > Campylobacterota > Campylobacter)
Genes are placed on KEGG's reference pathway by orthology. The organism may not use every step.

Genes
- rpoB (CSHOW_0507): DNA-directed RNA polymerase, beta subunit [K03043; EC 2.7.7.6]
- rpoC (CSHOW_0508): DNA-directed RNA polymerase, beta' subunit [K03046; EC 2.7.7.6]
- rpoA (CSHOW_1960): DNA-directed RNA polymerase, alpha subunit [K03040; EC 2.7.7.6]
- rpoZ (CSHOW_0623): DNA-directed RNA polymerase, omega subunit [K03060; EC 2.7.7.6]

Name of this pathway: RNA polymerase - Campylobacter showae
KEGG pathway csho03020
Class: Genetic Information Processing > Transcription
